FMN biosynthesis in Paracoccus haeundaensis

Class: Cofactor biosynthesis. Proteins placed by automatic annotation (unreviewed entries).

Sub-pathway: FMN from riboflavin (ATP route)
Step 1 of 1: riboflavin kinase (EC 2.7.1.26); FAD synthase (EC 2.7.7.2). Genes: FHD67_13850 (A0A5C4R4A5)
  riboflavin + ATP = FMN + ADP + H(+) [RHEA:14357]
  FMN + ATP + H(+) = FAD + diphosphate [RHEA:17237]
